A KEGG organism pathway
Organism: Desulfobacca acetoxidans (Prokaryotes > Bacteria > Thermodesulfobacteriota > Desulfobacca)
Projected from a reference pathway through KEGG orthologs, so not all of it need apply to this organism.
Only part of this genome's gene assignments is listed here.

[Reactions]
  Hydrogen selenide => Selenophosphoric acid. ATP + Hydrogen selenide + H2O <=> AMP + Selenophosphoric acid + Orthophosphate (R03595, EC 2.7.9.3). Catalysed by selenide, water dikinase: Desac_0460.
  L-Seryl-tRNA(Sec) + Selenophosphoric acid => L-Selenocysteinyl-tRNA(Sec). L-Seryl-tRNA(Sec) + Selenophosphoric acid <=> L-Selenocysteinyl-tRNA(Sec) + Orthophosphate (R08219, EC 2.9.1.1). Catalysed by L-seryl-tRNA(Ser) seleniumtransferase: Desac_0920.
  Selenate => Adenylyl selenate. ATP + Selenate <=> Diphosphate + Adenylyl selenate (R04929, EC 2.7.7.4). Catalysed by sulfate adenylyltransferase: Desac_0738.
  L-Selenomethionine => Methaneselenol. L-Selenomethionine + H2O <=> Methaneselenol + Ammonia + 2-Oxobutanoate (R04770, EC 4.4.1.11). Catalysed by methionine-gamma-lyase: Desac_2769.
  L-Selenomethionine => Selenomethionyl-tRNA(Met). ATP + L-Selenomethionine + tRNA(Met) <=> AMP + Diphosphate + Selenomethionyl-tRNA(Met) (R04773, EC 6.1.1.10). Catalysed by methionyl-tRNA synthetase: Desac_1522.
  Selenite => Hydrogen selenide. Hydrogen selenide + 3 NADP+ + 3 H2O <=> Selenite + 3 NADPH + 5 H+ (R03596, EC 1.8.1.9). Catalysed by thioredoxin reductase (NADPH): Desac_0169.
  Methylselenic acid => Methaneselenol. 2 NADPH + 2 H+ + Methylselenic acid <=> 2 NADP+ + 2 H2O + Methaneselenol (R09372, EC 1.8.1.9). Catalysed by thioredoxin reductase (NADPH): Desac_0169.

The pathway described above: Selenocompound metabolism - Desulfobacca acetoxidans
KEGG pathway dao00450
Class: Metabolism > Metabolism of other amino acids
